Organism: Setaria italica
Source: MapMan bin assignment (PLAZA 5.0)

Actin filament protein (8):
Seita.3G227300, Seita.9G195100, Seita.8G043100, Seita.7G294000, Seita.3G069200, Seita.9G115300, Seita.5G393000, Seita.5G464000

Actin polymerisation (65):
Seita.1G023900, Seita.1G079300, Seita.1G213800, Seita.1G220000, Seita.1G263200, Seita.1G298100, Seita.1G314500, Seita.1G350100, Seita.1G365900, Seita.1G377300, Seita.2G259300, Seita.2G275300, Seita.2G315600, Seita.2G343500, Seita.2G373300, Seita.2G376700, Seita.2G428400, Seita.2G441900, Seita.3G063200, Seita.3G072000, Seita.3G128700, Seita.3G173500, Seita.3G364100, Seita.4G066100, Seita.4G072100,
Seita.4G100400, Seita.4G190500, Seita.5G004200, Seita.5G078800, Seita.5G135100, Seita.5G146900, Seita.5G180900, Seita.5G196000, Seita.5G231600, Seita.5G247900, Seita.5G311800, Seita.5G326200, Seita.5G414700, Seita.5G454400, Seita.6G070600, Seita.6G077300, Seita.6G105600, Seita.6G156500, Seita.7G002600, Seita.7G125600, Seita.7G163400, Seita.7G193600, Seita.7G227100, Seita.7G265800, Seita.8G153100,
Seita.9G012200, Seita.9G033900, Seita.9G034000, Seita.9G037400, Seita.9G068800, Seita.9G225400, Seita.9G274200, Seita.9G350400, Seita.9G383900, Seita.9G398900, Seita.9G436200, Seita.9G450500, Seita.9G472600, Seita.9G499700, Seita.9G543000

Actin (9):
Seita.2G410300 Seita.5G352800 Seita.6G167800 Seita.7G281800 Seita.7G282300 Seita.8G065500 Seita.9G112300 Seita.9G394600 Seita.J027600

Myosin motor protein activities (26):
Seita.8G011800, Seita.2G353000, Seita.2G114600, Seita.5G257000, Seita.1G302400, Seita.2G148800, Seita.9G254000, Seita.5G294200, Seita.3G289800, Seita.1G365500, Seita.9G002200, Seita.3G164800, Seita.9G053300, Seita.9G093000, Seita.9G529400, Seita.3G201700, Seita.9G462700, Seita.2G303600, Seita.5G337200, Seita.9G121500, Seita.7G303600, Seita.9G262000, Seita.1G339000, Seita.4G099900, Seita.9G213200,
Seita.5G402200

Actin-membrane compartment interaction (12):
Seita.5G372600 Seita.3G381800 Seita.5G470300 Seita.3G099500 Seita.5G118100 Seita.9G266000 Seita.2G444600 Seita.2G422600 Seita.3G043000 Seita.3G212300 Seita.9G161500 Seita.5G118000

MapMan bin: Cytoskeleton organisation > microfilament network
Identifier: 20.2
Parent bin: Cytoskeleton organisation
Child terms with annotated genes: Cytoskeleton organisation > microfilament network > actin filament protein (8); Cytoskeleton organisation > microfilament network > actin polymerisation (65); Cytoskeleton organisation > microfilament network > actin organisation (9); Cytoskeleton organisation > microfilament network > myosin microfilament-based motor protein activities (26); Cytoskeleton organisation > microfilament network > actin-membrane compartment interaction (12)
